A KEGG organism pathway
Organism: Flavobacterium cupriresistens (Prokaryotes > Bacteria > Bacteroidota > Flavobacterium)
The steps and any description are KEGG's general ones. This genome's genes are matched to them by orthology.

[Reactions]
- Phenylacetic acid => Phenylacetyl-CoA. ATP + Phenylacetic acid + CoA <=> AMP + Diphosphate + Phenylacetyl-CoA (R02539, EC 6.2.1.30). Catalysed by phenylacetate-CoA ligase: LNP23_04940.
- (3S)-3-Hydroxyadipyl-CoA => 3-Oxoadipyl-CoA. (3S)-3-Hydroxyadipyl-CoA + NAD+ <=> 3-Oxoadipyl-CoA + NADH + H+ (R06941, EC 1.1.1.157). Catalysed by 3-hydroxybutyryl-CoA dehydrogenase: LNP23_14340.
- Phenylpyruvate <=> L-Phenylalanine. L-Phenylalanine + 2-Oxoglutarate <=> Phenylpyruvate + L-Glutamate (R00694, EC 2.6.1.1, 2.6.1.9). Catalysed by aspartate aminotransferase: LNP23_08580, LNP23_11835; histidinol-phosphate aminotransferase: hisC (LNP23_15655), LNP23_15975.
- D-Phenylalanine => Phenylpyruvate. D-Phenylalanine + H2O + Quinone <=> Phenylpyruvate + Ammonia + Hydroquinone (R01374, EC 1.4.5.1). Catalysed by D-amino-acid dehydrogenase: LNP23_15065.
- Phenylpyruvate => 2-Hydroxyphenylacetate. Phenylpyruvate + Oxygen <=> 2-Hydroxyphenylacetate + CO2 (R01372, EC 1.13.11.27). Catalysed by 4-hydroxyphenylpyruvate dioxygenase: hppD (LNP23_03505).
- L-Phenylalanine => 2-Phenylacetamide. L-Phenylalanine + Oxygen <=> 2-Phenylacetamide + CO2 (R00698, EC 1.11.1.21). Catalysed by catalase-peroxidase: katG (LNP23_12095).
- Phenethylamine <=> Phenylacetaldehyde. Phenethylamine + Oxygen + H2O <=> Phenylacetaldehyde + Ammonia + Hydrogen peroxide (R02613, EC 1.4.3.4). Catalysed by monoamine oxidase: LNP23_17275, LNP23_18595.
- L-Phenylalanine => L-Tyrosine. Tetrahydrobiopterin + L-Phenylalanine + Oxygen <=> Dihydrobiopterin + L-Tyrosine + H2O (R01795, EC 1.14.16.1). Catalysed by phenylalanine-4-hydroxylase: LNP23_09630.

Name of this pathway: Phenylalanine metabolism - Flavobacterium cupriresistens
KEGG pathway fcg00360
Class: Metabolism > Amino acid metabolism
